Type IVB secretion/DNA transfer system in Cardiobacterium hominis NCTC10426

Genome GCF_900637305.1 (Gammaproteobacteria); 1 of 7 orthologous groups present.

- DotG, Type IVB secretion/DNA transfer system protein DotG/IcmE, contains pentapeptide repeats (COG1357): EL199_RS11020 (WP_004141333.1, 464 aa)
Not found in this genome: DotC (COG6034), DotD (COG6035), DotE (COG6036), DotF (COG6037), DotH (COG6038), DotN (COG6039)
